RNA polymerase in Marisediminicola antarctica ZS314

Genome GCF_009930795.1 (Actinomycetota); 7 of 16 orthologous groups present.

- RpoA, DNA-directed RNA polymerase, alpha subunit/40 kD subunit (COG0202): BHD05_RS04815 (WP_161885429.1, 332 aa)
- RpoB, DNA-directed RNA polymerase, beta subunit/140 kD subunit (COG0085): BHD05_RS04520 (WP_161885376.1, 1163 aa)
- RpoC, DNA-directed RNA polymerase, beta' subunit/160 kD subunit (COG0086): BHD05_RS04525 (WP_161885377.1, 1293 aa)
- RpoD, DNA-directed RNA polymerase, sigma subunit (sigma70/sigma32) (COG0568): BHD05_RS10035 (WP_161886307.1, 452 aa)
- RpoE, DNA-directed RNA polymerase specialized sigma subunit, sigma24 family (COG1595): BHD05_RS03025 (WP_236966625.1, 186 aa), BHD05_RS03360 (WP_161885177.1, 187 aa), BHD05_RS05390 (WP_236966657.1, 197 aa), BHD05_RS07565 (WP_161885892.1, 225 aa), BHD05_RS07855 (WP_161885940.1, 181 aa), BHD05_RS07945 (WP_161885954.1, 188 aa), BHD05_RS08120 (WP_236966476.1, 325 aa), BHD05_RS08240 (WP_161887434.1, 177 aa)
- RpoZ, DNA-directed RNA polymerase, subunit K/omega (COG1758): BHD05_RS10485 (WP_161886377.1, 85 aa)
- FliA, DNA-directed RNA polymerase specialized sigma subunit (COG1191): BHD05_RS02205 (WP_161884973.1, 267 aa)
Not found in this genome: RpoE (COG3343), RpoEps (COG5503), RpoF (COG1460), RpoN (COG1508), RPB5 (COG2012), RPB7 (COG1095), RPB9 (COG1594), RPB11 (COG1761), RPC10 (COG1996)
